Organism: Rubrimonas cliftonensis. Proteins placed by automatic annotation (unreviewed entries).

Other members. Genes: efp (SAMN05444370_111125, A0A1H4E050)

Pathway: polypeptide chain elongation (protein biosynthesis) in Rubrimonas cliftonensis.
